Organism: Longitalea SCSIO 12813, genome GCF_030845195.1 (Bacteroidota); 9 of 10 orthologous groups of one pathway present.

- PyrB, Asparta (COG0540; Hte carbamoyltransferase, catalytic subunit): RA156_RS06260 (WP_306643704.1, 316 aa)
- AllB, Dihydroorotase (COG0044; EC 3.5.2.3): RA156_RS11120 (WP_306640147.1, 416 aa), RA156_RS14375 (WP_306641077.1, 445 aa)
  (S)-dihydroorotate + H2O = N-carbamoyl-L-aspartate + H(+)
- PyrD, Dihydroorotate dehydrogenase (COG0167; EC 1.3.5.2): RA156_RS03140 (WP_306642701.1, 344 aa)
  (S)-dihydroorotate + a quinone = orotate + a quinol
- PyrE, Orotate phosphoribosyltransferase (COG0461; EC 2.4.2.10): RA156_RS10555 (WP_306640004.1, 213 aa)
  orotidine 5'-phosphate + diphosphate = orotate + 5-phospho-alpha-D-ribose 1-diphosphate
- PyrF, Orotidine-5'-phosphate decarboxylase (COG0284; EC 4.1.1.23): RA156_RS02365 (WP_306642473.1, 266 aa)
  orotidine 5'-phosphate + H(+) = UMP + CO2
- Adk, Adenylate kinase (COG0563; EC 2.7.4.3): RA156_RS10940 (WP_306640098.1, 191 aa)
  AMP + ATP = 2 ADP
- PyrH, Uridylate kinase (COG0528; EC 2.7.4.22): RA156_RS14475 (WP_306641109.1, 235 aa)
  UMP + ATP = UDP + ADP
- Ndk, Nucleoside diphosphate kinase (COG0105; EC 2.7.4.6): RA156_RS10590 (WP_306640017.1, 139 aa)
  (1) a ribonucleoside 5'-diphosphate + ATP = a ribonucleoside 5'-triphosphate + ADP. (2) a 2'-deoxyribonucleoside 5'-diphosphate + ATP = a 2'-deoxyribonucleoside 5'-triphosphate + ADP
- PyrG, CTP synthase (UTP-ammonia lyase) (COG0504; EC 6.3.4.2): RA156_RS09315 (WP_306639671.1, 545 aa)
  UTP + L-glutamine + ATP + H2O = CTP + L-glutamate + ADP + phosphate + 2 H(+)
Not found in this genome: PyrC (COG0418)

Pathway or system: Pyrimidine biosynthesis.
